D-ribose degradation in Streptomyces cahuitamycinicus

Class: Carbohydrate metabolism. Proteins placed by automatic annotation (unreviewed entries).

Sub-pathway: D-ribose 5-phosphate from beta-D-ribopyranose
Step 1 of 2: D-ribose pyranase (EC 5.4.99.62). Genes: rbsD (C1J00_07315, A0A2N8TUY6)
  beta-D-ribopyranose = beta-D-ribofuranose [RHEA:25432]
Step 2 of 2: ribokinase (EC 2.7.1.15). Genes: rbsK (C1J00_07320, A0A2N8TV16)
  D-ribose + ATP = D-ribose 5-phosphate + ADP + H(+) [RHEA:13697]
